NAD(+) biosynthesis in Streptomyces albireticuli

Class: Cofactor biosynthesis. Proteins placed by automatic annotation (unreviewed entries).

Sub-pathway: iminoaspartate from L-aspartate (oxidase route)
Step 1 of 1: L-aspartate oxidase (EC 1.4.3.16); nicotinate-nucleotide diphosphorylase (carboxylating) (EC 2.4.2.19). Genes: CK936_06245 (A0A2A2DE83)
  L-aspartate + O2 = iminosuccinate + H2O2 [RHEA:25876]
  nicotinate beta-D-ribonucleotide + CO2 + diphosphate = quinolinate + 5-phospho-alpha-D-ribose 1-diphosphate + 2 H(+) [RHEA:12733]

Sub-pathway: nicotinate D-ribonucleotide from nicotinate
Step 1 of 1: nicotinate phosphoribosyltransferase (EC 6.3.4.21). Genes: CK936_14470 (A0A2A2D9Z8), CK936_09630 (A0A2A2DCV2)
  5-phospho-alpha-D-ribose 1-diphosphate + nicotinate + ATP + H2O = nicotinate beta-D-ribonucleotide + ADP + phosphate + diphosphate [RHEA:36163]

Sub-pathway: deamido-NAD(+) from nicotinate D-ribonucleotide
Step 1 of 1: nicotinate-nucleotide adenylyltransferase (EC 2.7.7.18). Genes: nadD (CK936_27820, A0A2A2D2W7)
  nicotinate beta-D-ribonucleotide + ATP + H(+) = deamido-NAD(+) + diphosphate [RHEA:22860]

Sub-pathway: NAD(+) from deamido-NAD(+) (L-Gln route)
Step 1 of 1: NAD(+) synthase (glutamine-hydrolyzing) (EC 6.3.5.1). Genes: nadE (CK936_00680, A0A2A2DH60)
  deamido-NAD(+) + L-glutamine + ATP + H2O = L-glutamate + AMP + diphosphate + NAD(+) + H(+) [RHEA:24384]

Sub-pathway: NAD(+) from deamido-NAD(+) (ammonia route)
Step 1 of 1: NAD(+) synthase (EC 6.3.1.5). Genes: nadE (CK936_04905, A0A2A2DBZ0)
  deamido-NAD(+) + NH4(+) + ATP = AMP + diphosphate + NAD(+) + H(+) [RHEA:21188]

Sub-pathway: quinolinate from L-kynurenine
Step 2 of 3: kynureninase (EC 3.7.1.3). Genes: kynU (CK936_20505, A0A2A2D6G9)
  3-hydroxy-L-kynurenine + H2O = 3-hydroxyanthranilate + L-alanine + H(+) [RHEA:25143]
  L-kynurenine + H2O = anthranilate + L-alanine + H(+) [RHEA:16813]

Sub-pathway: quinolinate from iminoaspartate
Step 1 of 1: quinolinate synthase (EC 2.5.1.72). Genes: nadA (CK936_03990, A0A2A2DCG3)
  iminosuccinate + dihydroxyacetone phosphate = quinolinate + phosphate + 2 H2O + H(+) [RHEA:25888]
